Tetrahydrofolate interconversion in Serinicoccus chungangensis

Class: One-carbon metabolism. Proteins placed by automatic annotation (unreviewed entries).

Member: glycine hydroxymethyltransferase (EC 2.1.2.1). Genes: glyA (AVL62_05245, A0A0W8I8X2)
  (6R)-5,10-methylene-5,6,7,8-tetrahydrofolate + glycine + H2O = (6S)-5,6,7,8-tetrahydrofolate + L-serine [RHEA:15481]
Member: methylenetetrahydrofolate reductase (NADH) (EC 1.5.1.54); methylenetetrahydrofolate reductase [NAD(P)H] (EC 1.5.1.20). Genes: AVL62_15220 (A0A0W8IB42)
  (6S)-5-methyl-5,6,7,8-tetrahydrofolate + NAD(+) = (6R)-5,10-methylene-5,6,7,8-tetrahydrofolate + NADH + H(+) [RHEA:19821]
Member: formate--tetrahydrofolate ligase (EC 6.3.4.3). Genes: fhs (AVL62_11505, A0A0W8IA21)
  (6S)-5,6,7,8-tetrahydrofolate + formate + ATP = (6R)-10-formyltetrahydrofolate + ADP + phosphate [RHEA:20221]
Member: methenyltetrahydrofolate cyclohydrolase (EC 3.5.4.9); methylenetetrahydrofolate dehydrogenase (NADP(+)) (EC 1.5.1.5). Genes: folD (AVL62_06550, A0A0W8IHE3)
  (6R)-5,10-methenyltetrahydrofolate + H2O = (6R)-10-formyltetrahydrofolate + H(+) [RHEA:23700]
  (6R)-5,10-methylene-5,6,7,8-tetrahydrofolate + NADP(+) = (6R)-5,10-methenyltetrahydrofolate + NADPH [RHEA:22812]
Other members. Genes: AVL62_10460 (A0A0W8IEI1)
